Organism: Georgenia faecalis ZLJ0423, genome GCF_003710105.1 (Actinomycetota); 17 of 20 orthologous groups of one pathway present.

- PurF, Glutamine phosphoribosylpyrophosphate amidotransferase (COG0034; EC 2.4.2.14): EBO36_RS13700 (WP_164471483.1, 502 aa)
  5-phospho-beta-D-ribosylamine + L-glutamate + diphosphate = 5-phospho-alpha-D-ribose 1-diphosphate + L-glutamine + H2O
- PurD, Phosphoribosylamine-glycine ligase (COG0151; EC 6.3.4.13): EBO36_RS13805 (WP_122825123.1, 418 aa)
  5-phospho-beta-D-ribosylamine + glycine + ATP = N(1)-(5-phospho-beta-D-ribosyl)glycinamide + ADP + phosphate + H(+)
- PurN, Folate-dependent phosphoribosylglycinamide formyltransferase (COG0299; EC 2.1.2.2): EBO36_RS12075 (WP_122824839.1, 204 aa)
  N(1)-(5-phospho-beta-D-ribosyl)glycinamide + (6R)-10-formyltetrahydrofolate = N(2)-formyl-N(1)-(5-phospho-beta-D-ribosyl)glycinamide + (6S)-5,6,7,8-tetrahydrofolate + H(+)
- PurU, Formyltetrahydrofolate hydrolase (COG0788; EC 3.5.1.10): EBO36_RS11995 (WP_241236883.1, 289 aa)
  (6R)-10-formyltetrahydrofolate + H2O = (6S)-5,6,7,8-tetrahydrofolate + formate + H(+)
- PurL1, Phosphoribosylformylglycinamidine (FGAM) synthase, synthetase domain (COG0046; EC 6.3.5.3): EBO36_RS13740 (WP_122825112.1, 770 aa)
  N(2)-formyl-N(1)-(5-phospho-beta-D-ribosyl)glycinamide + L-glutamine + ATP + H2O = 2-formamido-N(1)-(5-O-phospho-beta-D-ribosyl)acetamidine + L-glutamate + ADP + phosphate + H(+)
- PurL2, Phosphoribosylformylglycinamidine (FGAM) synthase, glutamine amidotransferase domain (COG0047; EC 6.3.5.3): EBO36_RS13790 (WP_122825120.1, 238 aa)
  N(2)-formyl-N(1)-(5-phospho-beta-D-ribosyl)glycinamide + L-glutamine + ATP + H2O = 2-formamido-N(1)-(5-O-phospho-beta-D-ribosyl)acetamidine + L-glutamate + ADP + phosphate + H(+)
- PurS, Phosphoribosylformylglycinamidine (FGAM) synthase, PurS subunit (COG1828; EC 6.3.5.3): EBO36_RS13795 (WP_122825121.1, 86 aa)
  N(2)-formyl-N(1)-(5-phospho-beta-D-ribosyl)glycinamide + L-glutamine + ATP + H2O = 2-formamido-N(1)-(5-O-phospho-beta-D-ribosyl)acetamidine + L-glutamate + ADP + phosphate + H(+)
- PurM, Phosphoribosylaminoimidazole (AIR) synthetase (COG0150; EC 6.3.3.1): EBO36_RS13695 (WP_122825106.1, 367 aa)
  2-formamido-N(1)-(5-O-phospho-beta-D-ribosyl)acetamidine + ATP = 5-amino-1-(5-phospho-beta-D-ribosyl)imidazole + ADP + phosphate + H(+)
- PurK, Phosphoribosylaminoimidazole carboxylase (NCAIR synthetase) (COG0026; EC 6.3.4.18): EBO36_RS03055 (WP_241237064.1, 362 aa)
  5-amino-1-(5-phospho-beta-D-ribosyl)imidazole + hydrogencarbonate + ATP = 5-carboxyamino-1-(5-phospho-D-ribosyl)imidazole + ADP + phosphate + 2 H(+)
- PurE, Phosphoribosylcarboxyaminoimidazole (NCAIR) mutase (COG0041; EC 5.4.99.18): EBO36_RS03060 (WP_122823316.1, 170 aa)
  5-carboxyamino-1-(5-phospho-D-ribosyl)imidazole + H(+) = 5-amino-1-(5-phospho-D-ribosyl)imidazole-4-carboxylate
- PurC, Phosphoribosylaminoimidazole-succinocarboxamide (SAICAR) synthase (COG0152; EC 6.3.2.6): EBO36_RS13800 (WP_122825122.1, 306 aa)
  5-amino-1-(5-phospho-D-ribosyl)imidazole-4-carboxylate + L-aspartate + ATP = (2S)-2-[5-amino-1-(5-phospho-beta-D-ribosyl)imidazole-4-carboxamido]succinate + ADP + phosphate + 2 H(+)
- PurB, Adenylosuccinate lyase (COG0015; EC 4.3.2.2): EBO36_RS14480 (WP_122825233.1, 481 aa)
  (1) N(6)-(1,2-dicarboxyethyl)-AMP = fumarate + AMP. (2) (2S)-2-[5-amino-1-(5-phospho-beta-D-ribosyl)imidazole-4-carboxamido]succinate = 5-amino-1-(5-phospho-beta-D-ribosyl)imidazole-4-carboxamide + fumarate
- PurH, Phosphoribosylaminoimidazolecarboxamide formyltransferase (AICAR transformylase) (COG0138; EC 2.1.2.3): EBO36_RS12070 (WP_122824838.1, 523 aa)
  (6R)-10-formyltetrahydrofolate + 5-amino-1-(5-phospho-beta-D-ribosyl)imidazole-4-carboxamide = 5-formamido-1-(5-phospho-D-ribosyl)imidazole-4-carboxamide + (6S)-5,6,7,8-tetrahydrofolate
- PurA, Adenylosuccinate synthase (COG0104; EC 6.3.4.4): EBO36_RS13820 (WP_122825126.1, 428 aa)
  IMP + L-aspartate + GTP = N(6)-(1,2-dicarboxyethyl)-AMP + GDP + phosphate + 2 H(+)
- GuaB, IMP dehydrogenase/GMP reductase (COG0516; EC 1.1.1.205): EBO36_RS12235 (WP_122824870.1, 374 aa), EBO36_RS12275 (WP_122824875.1, 502 aa)
  IMP + NAD(+) + H2O = XMP + NADH + H(+)
- GuaA1, GMP synthase, glutamine amidotransferase domain (COG0518; EC 6.3.5.2): EBO36_RS00715 (WP_122822920.1, 243 aa), EBO36_RS01460 (WP_122823059.1, 245 aa), EBO36_RS12180 (WP_122824860.1, 513 aa), EBO36_RS13365 (WP_122825051.1, 244 aa)
  XMP + L-glutamine + ATP + H2O = GMP + L-glutamate + AMP + diphosphate + 2 H(+)
- GuaA2, GMP synthase, PP-ATPase domain/subunit (COG0519; EC 6.3.5.2): EBO36_RS12180 (WP_122824860.1, 513 aa)
  XMP + L-glutamine + ATP + H2O = GMP + L-glutamate + AMP + diphosphate + 2 H(+)
Not found in this genome: PurT (COG0027), PurP (COG1759), PurO (COG3363)

Pathway or system: Purine biosynthesis.
